Organism: Boechera stricta
Source: PlantRegMap
Method: promoter scan with the factor's binding motif, no further support

Genes with the motif in their promoter (184):
Bostr.0556s0197, Bostr.0556s0229, Bostr.0556s0343, Bostr.0556s0555, Bostr.0568s0079, Bostr.0568s0209, Bostr.0568s0254, Bostr.0568s0505, Bostr.0568s0516, Bostr.0597s0036, Bostr.0597s0199, Bostr.0697s0086, Bostr.0697s0133, Bostr.10040s0134, Bostr.10040s0156, Bostr.10064s0069, Bostr.10199s0024, Bostr.10273s0091, Bostr.1040s0083, Bostr.10689s0086, Bostr.12302s0046, Bostr.12659s0213, Bostr.12659s0363, Bostr.13083s0054, Bostr.13129s0046,
Bostr.13129s0178, Bostr.13129s0179, Bostr.13129s0378, Bostr.13158s0322, Bostr.13404s0008, Bostr.13404s0063, Bostr.13404s0084, Bostr.13671s0028, Bostr.13671s0087, Bostr.13671s0386, Bostr.13671s0416, Bostr.13671s0443, Bostr.13671s0452, Bostr.13671s0474, Bostr.1460s0131, Bostr.1460s0190, Bostr.15654s0004, Bostr.15654s0039, Bostr.15697s0180, Bostr.15697s0204, Bostr.15697s0405, Bostr.15774s0046, Bostr.15774s0110, Bostr.16335s0053, Bostr.16335s0066,
Bostr.18473s0035, Bostr.18473s0385, Bostr.19424s0054, Bostr.19424s0169, Bostr.19424s0261, Bostr.19424s0347, Bostr.19424s0594, Bostr.19424s0628, Bostr.19424s0665, Bostr.19424s1154, Bostr.19427s0008, Bostr.19427s0009, Bostr.20129s0127, Bostr.20129s0174, Bostr.20129s0232, Bostr.20129s0349, Bostr.2021s0098, Bostr.20505s0159, Bostr.20903s0023, Bostr.20903s0024, Bostr.20903s0068, Bostr.20903s0152, Bostr.20903s0209, Bostr.2128s0110, Bostr.22157s0124,
Bostr.22252s0199, Bostr.22252s0286, Bostr.22252s0324, Bostr.22252s0333, Bostr.23794s0056, Bostr.23794s0570, Bostr.23794s0703, Bostr.23794s0762, Bostr.23794s0764, Bostr.2392s0035, Bostr.24340s0018, Bostr.24513s0177, Bostr.25219s0501, Bostr.25301s0002, Bostr.25463s0195, Bostr.25463s0366, Bostr.25463s0383, Bostr.25463s0399, Bostr.25542s0106, Bostr.25542s0132, Bostr.25542s0221, Bostr.2570s0086, Bostr.2570s0107, Bostr.2570s0124, Bostr.25993s0086,
Bostr.25993s0196, Bostr.25993s0335, Bostr.2618s0039, Bostr.26326s0005, Bostr.26326s0059, Bostr.26326s0071, Bostr.26527s0023, Bostr.26527s0029, Bostr.26527s0081, Bostr.26527s0397, Bostr.26527s0451, Bostr.26675s0121, Bostr.26675s0213, Bostr.26675s0225, Bostr.26675s0421, Bostr.26675s0422, Bostr.26833s0075, Bostr.26833s0354, Bostr.26833s0412, Bostr.26833s0642, Bostr.26959s0027, Bostr.26959s0028, Bostr.26959s0092, Bostr.26959s0108, Bostr.26959s0175,
Bostr.26959s0279, Bostr.27895s0040, Bostr.27991s0050, Bostr.27991s0081, Bostr.28574s0001, Bostr.28625s0113, Bostr.28625s0161, Bostr.28625s0266, Bostr.2902s0183, Bostr.29044s0057, Bostr.29223s0144, Bostr.29514s0016, Bostr.29514s0033, Bostr.29514s0057, Bostr.29827s0051, Bostr.2983s0066, Bostr.2983s0181, Bostr.30275s0358, Bostr.3125s0001, Bostr.3148s0020, Bostr.3148s0062, Bostr.3148s0104, Bostr.3148s0135, Bostr.3148s0166, Bostr.3288s0209,
Bostr.3640s0123, Bostr.3877s0049, Bostr.5022s0063, Bostr.5022s0147, Bostr.5325s0013, Bostr.5325s0045, Bostr.5325s0099, Bostr.6251s0145, Bostr.6251s0156, Bostr.6251s0170, Bostr.6758s0027, Bostr.6864s0086, Bostr.6864s0254, Bostr.6903s0001, Bostr.7128s0075, Bostr.7128s0300, Bostr.7128s0310, Bostr.7128s0581, Bostr.7128s0665, Bostr.7128s0677, Bostr.7199s0004, Bostr.7200s0093, Bostr.7200s0129, Bostr.7200s0160, Bostr.7365s0013,
Bostr.7867s0010, Bostr.7867s0039, Bostr.7867s0122, Bostr.7867s0244, Bostr.7867s0429, Bostr.7867s0766, Bostr.7867s1224, Bostr.7903s0027, Bostr.9638s0095

Regulon: Bostr.0568s0257 targets
